EMBL GEMs Frankia symbiont of Datisca glomerata 4085684: Purine and Pyrimidine Biosynthesis
Organism: Frankia symbiont of Datisca glomerata 4085684
21 reactions and 23 genes.
The model file names no subsystems; reactions are grouped by the subsystem or pathway that their identifiers have in BiGG, VMH, KEGG or MetaCyc, so a group may be only a fragment of its pathway.

1. Adenylosuccinate synthase, EC 6.3.4.4
   L-Aspartate + GTP + IMP -> N6-(1,2-Dicarboxyethyl)-AMP + GDP + 2 H+ + Phosphate  (cytosol)
   Genes: WP_013874696.1 or WP_013875485.1

2. Adenylsuccinate lyase, EC 4.3.2.2
   N6-(1,2-Dicarboxyethyl)-AMP <-> AMP + Fumarate  (cytosol)
   Genes: WP_013875489.1

3. Adenylosuccinate lyase, EC 4.3.2.2
   (S)-2-[5-Amino-1-(5-phospho-D-ribosyl)imidazole-4-carboxamido]succinate <-> 5-Amino-1-(5-Phospho-D-ribosyl)imidazole-4-carboxamide + Fumarate  (cytosol)
   Genes: WP_013875489.1

4. Phosphoribosylaminoimidazolecarboxamide formyltransferase, EC 2.1.2.3
   10-Formyltetrahydrofolate + 5-Amino-1-(5-Phospho-D-ribosyl)imidazole-4-carboxamide <-> 5-Formamido-1-(5-phospho-D-ribosyl)imidazole-4-carboxamide + 5,6,7,8-Tetrahydrofolate  (cytosol)
   Genes: WP_013875042.1

5. IMP cyclohydrolase, EC 3.5.4.10
   H2O + IMP <-> 5-Formamido-1-(5-phospho-D-ribosyl)imidazole-4-carboxamide  (cytosol)
   Genes: WP_013875042.1

6. Phosphoribosylglycinamide formyltransferase, EC 2.1.2.2
   10-Formyltetrahydrofolate + N1-(5-Phospho-D-ribosyl)glycinamide <-> N2-Formyl-N1-(5-phospho-D-ribosyl)glycinamide + H+ + 5,6,7,8-Tetrahydrofolate  (cytosol)
   Genes: WP_013875043.1

7. Phosphoribosylformylglycinamidine synthase, EC 6.3.5.3
   ATP + N2-Formyl-N1-(5-phospho-D-ribosyl)glycinamide + L-Glutamine + H2O -> ADP + 2-(Formamido)-N1-(5-phospho-D-ribosyl)acetamidine + L-Glutamate + H+ + Phosphate  (cytosol)
   Genes: WP_013871719.1 and WP_013871722.1

8. Phosphoribosylaminoimidazole synthase, EC 6.3.3.1
   ATP + 2-(Formamido)-N1-(5-phospho-D-ribosyl)acetamidine -> ADP + 5-amino-1-(5-phospho-D-ribosyl)imidazole + 2 H+ + Phosphate  (cytosol)
   Genes: WP_083828087.1

9. Phosphoribosylaminoimidazole carboxylase, EC 6.3.4.18
   5-amino-1-(5-phospho-D-ribosyl)imidazole + ATP + Bicarbonate -> 5-phosphoribosyl-5-carboxyaminoimidazole + ADP + H+ + Phosphate  (cytosol)
   Genes: WP_013871796.1

10. Phosphoribosylaminoimidazole carboxylase (mutase rxn), EC 5.4.99.18
   5-amino-1-(5-phospho-D-ribosyl)imidazole-4-carboxylate <-> 5-phosphoribosyl-5-carboxyaminoimidazole  (cytosol)
   Genes: WP_013871796.1 or WP_013875488.1

11. Aspartate carbamoyltransferase, EC 2.1.3.2
   L-Aspartate + Carbamoyl phosphate -> N-Carbamoyl-L-aspartate + H+ + Phosphate  (cytosol)
   Genes: WP_013874514.1

12. Dihydroorotase, EC 3.5.2.3
   (S)-Dihydroorotate + H2O <-> N-Carbamoyl-L-aspartate + H+  (cytosol)
   Genes: WP_013874513.1

13. CTP synthase (glutamine), EC 6.3.4.2
   ATP + L-Glutamine + H2O + UTP -> ADP + CTP + L-Glutamate + 2 H+ + Phosphate  (cytosol)
   Genes: WP_083828314.1

14. Dihydoorotic acid dehydrogenase  irreversible, EC 1.3.99.11
   (S)-Dihydroorotate + O2 -> Hydrogen peroxide + Orotate  (cytosol)

15. Orotate phosphoribosyltransferase, EC 2.4.2.10
   Orotidine 5'-phosphate + Diphosphate <-> Orotate + 5-Phospho-alpha-D-ribose 1-diphosphate  (cytosol)
   Genes: WP_013875136.1

16. Glutamine phosphoribosyldiphosphate amidotransferase, EC 2.4.2.14
   L-Glutamine + H2O + 5-Phospho-alpha-D-ribose 1-diphosphate -> L-Glutamate + Diphosphate + 5-Phospho-beta-D-ribosylamine  (cytosol)
   Genes: WP_013871840.1 or WP_013873785.1

17. Phosphoribosylglycinamide synthase, EC 6.3.4.13
   ATP + Glycine + 5-Phospho-beta-D-ribosylamine <-> ADP + N1-(5-Phospho-D-ribosyl)glycinamide + H+ + Phosphate  (cytosol)
   Genes: WP_013875487.1

18. IMP dehydrogenase, EC 1.1.1.205
   H2O + IMP + Nicotinamide adenine dinucleotide -> H+ + Nicotinamide adenine dinucleotide - reduced + Xanthosine 5'-phosphate  (cytosol)
   Genes: WP_013872052.1 or WP_013872631.1 or WP_013875061.1

19. GMP synthase, EC 6.3.5.2
   ATP + L-Glutamine + H2O + Xanthosine 5'-phosphate -> AMP + L-Glutamate + GMP + 2 H+ + Diphosphate  (cytosol)
   Genes: WP_050803828.1

20. Orotidine-5'-phosphate decarboxylase, EC 4.1.1.23
   H+ + Orotidine 5'-phosphate -> CO2 + UMP  (cytosol)
   Genes: WP_013874510.1

21. Phosphoribosylaminoimidazolesuccinocarboxamide synthase, EC 6.3.2.6
   5-amino-1-(5-phospho-D-ribosyl)imidazole-4-carboxylate + L-Aspartate + ATP -> (S)-2-[5-Amino-1-(5-phospho-D-ribosyl)imidazole-4-carboxamido]succinate + ADP + H+ + Phosphate  (cytosol)
   Genes: WP_013875490.1